Cfap95
Organism: Mus musculus (translated from human by orthology)
Identifier: Q9CQC3
Protein name: Cilia- and flagella-associated protein 95

Regulation collected from pathway and interaction resources:
Ar (Androgen receptor) regulates transcription of Cfap95 [HTRIdb; PMID 20610535]
Foxp3 (Forkhead box protein P3) regulates transcription of Cfap95 [HTRIdb; PMID 20554955]